MapMan bin: Cell cycle organisation > mitosis and meiosis > sister chromatid separation > cohesin regulator complex > component SMC3/TTN7
Species: Erigeron canadensis
Database: MapMan bin assignment (PLAZA 5.0)
Identifier: 13.3.4.1.2
Parent bin: Cell cycle organisation > mitosis and meiosis > sister chromatid separation > cohesin regulator complex

Genes assigned to this bin (1):
- ECA238G1454
